Organism: Symbiodinium natans. Proteins placed by automatic annotation (unreviewed entries).

Sub-pathway: 7,8-dihydrofolate from 2-amino-4-hydroxy-6-hydroxymethyl-7,8-dihydropteridine diphosphate and 4-aminobenzoate
Step 1 of 2: dihydropteroate synthase (EC 2.5.1.15); 2-amino-4-hydroxy-6-hydroxymethyldihydropteridine diphosphokinase (EC 2.7.6.3). Genes: fol1 (SNAT2548_LOCUS20428, A0A812QHK4)
  (7,8-dihydropterin-6-yl)methyl diphosphate + 4-aminobenzoate = 7,8-dihydropteroate + diphosphate [RHEA:19949]
  6-hydroxymethyl-7,8-dihydropterin + ATP = (7,8-dihydropterin-6-yl)methyl diphosphate + AMP + H(+) [RHEA:11412]

Sub-pathway: 5,6,7,8-tetrahydrofolate from 7,8-dihydrofolate
Step 1 of 1: dihydrofolate reductase (EC 1.5.1.3); thymidylate synthase (EC 2.1.1.45). Genes: THY-2 (SNAT2548_LOCUS24852, A0A812RUG7)
  (6S)-5,6,7,8-tetrahydrofolate + NADP(+) = 7,8-dihydrofolate + NADPH + H(+) [RHEA:15009]
  dUMP + (6R)-5,10-methylene-5,6,7,8-tetrahydrofolate = 7,8-dihydrofolate + dTMP [RHEA:12104]

Pathway: tetrahydrofolate biosynthesis (cofactor biosynthesis) in Symbiodinium natans.
